Organism: Carica papaya
Source: MapMan bin assignment (PLAZA 5.0)

Genes assigned to this bin (2):
- Cpa.g.sc365.8
- Cpa.g.sc6.347

MapMan bin: Vesicle trafficking > post-Golgi trafficking > vesicle tethering > TRAPP-III-complex-specific components > component TRAPPC11
Identifier: 22.3.4.7.2
Parent bin: Vesicle trafficking > post-Golgi trafficking > vesicle tethering > TRAPP-III-complex-specific components
